Organism: Cognatiyoonia koreensis. Proteins placed by automatic annotation (unreviewed entries).

Sub-pathway: 7,8-dihydroneopterin triphosphate from GTP
Step 1 of 1: GTP cyclohydrolase I (EC 3.5.4.16). Genes: folE2 (SAMN04488515_0569, A0A1I0NE87)
  GTP + H2O = 7,8-dihydroneopterin 3'-triphosphate + formate + H(+) [RHEA:17473]

Pathway: 7,8-dihydroneopterin triphosphate biosynthesis (cofactor biosynthesis) in Cognatiyoonia koreensis.
